Pyridoxal 5'-phosphate biosynthesis in Leucobacter aridicollis

Class: Cofactor biosynthesis. Proteins placed by automatic annotation (unreviewed entries).

Member: pyridoxal 5'-phosphate synthase (glutamine hydrolyzing) (EC 4.3.3.6). Genes: pdxS (BJ960_002691, A0A852RAN3)
  aldehydo-D-ribose 5-phosphate + D-glyceraldehyde 3-phosphate + L-glutamine = pyridoxal 5'-phosphate + L-glutamate + phosphate + 3 H2O + H(+) [RHEA:31507]
